# Pyruvate metabolism - Lacticaseibacillus chiayiensis
KEGG pathway lchi00620
Organism: Lacticaseibacillus chiayiensis (Prokaryotes > Bacteria > Bacilli > Lacticaseibacillus)
Derived from the reference map by orthology, which does not show that the pathway is active here.
Class: Metabolism > Carbohydrate metabolism

Pyruvate oxidation, pyruvate => acetyl-CoA (module M00307, complete in this genome)
Step 1: Pyruvate + Thiamin diphosphate => 2-(alpha-Hydroxyethyl)thiamine diphosphate. Pyruvate + Thiamin diphosphate <=> 2-(alpha-Hydroxyethyl)thiamine diphosphate + CO2 (R00014, EC 1.2.4.1). Catalysed by pyruvate dehydrogenase E1 component subunit alpha: pdhA (KG086_05675); pyruvate dehydrogenase E1 component subunit beta: KG086_05680.
Step 2: 2-(alpha-Hydroxyethyl)thiamine diphosphate + Enzyme N6-(lipoyl)lysine <=> [Dihydrolipoyllysine-residue acetyltransferase] S-acetyldihydrolipoyllysine + Thiamin diphosphate (R03270, EC 1.2.4.1). Catalysed by pyruvate dehydrogenase E1 component subunit alpha: pdhA; pyruvate dehydrogenase E1 component subunit beta: KG086_05680.
Step 3: [Dihydrolipoyllysine-residue acetyltransferase] S-acetyldihydrolipoyllysine <=> Acetyl-CoA + Enzyme N6-(dihydrolipoyl)lysine. Acetyl-CoA + Enzyme N6-(dihydrolipoyl)lysine <=> CoA + [Dihydrolipoyllysine-residue acetyltransferase] S-acetyldihydrolipoyllysine (R02569, EC 2.3.1.12). Catalysed by pyruvate dehydrogenase E2 component (dihydrolipoyllysine-residue acetyltransferase): KG086_05685.
* Alternative to steps 1-3: Pyruvate => Acetyl-CoA. Pyruvate + CoA + NAD+ <=> Acetyl-CoA + CO2 + NADH + H+ (R00209, EC 1.2.1.104). Catalysed by pyruvate dehydrogenase E1 component subunit alpha: pdhA; pyruvate dehydrogenase E1 component subunit beta: KG086_05680; dihydrolipoyl dehydrogenase: lpdA (KG086_05690); pyruvate dehydrogenase E2 component (dihydrolipoyllysine-residue acetyltransferase): KG086_05685.
Step 4: Enzyme N6-(dihydrolipoyl)lysine <=> Enzyme N6-(lipoyl)lysine. Enzyme N6-(dihydrolipoyl)lysine + NAD+ <=> Enzyme N6-(lipoyl)lysine + NADH + H+ (R07618, EC 1.8.1.4). Catalysed by dihydrolipoyl dehydrogenase: lpdA.

Phosphate acetyltransferase-acetate kinase pathway, acetyl-CoA => acetate (module M00579, complete in this genome)
Step 1: Acetyl-CoA <=> Acetyl phosphate. Acetyl-CoA + Orthophosphate <=> CoA + Acetyl phosphate (R00230, EC 2.3.1.8). Catalysed by phosphate acetyltransferase: pta (KG086_04145).
Step 2: Acetyl phosphate <=> Acetate. ATP + Acetate <=> ADP + Acetyl phosphate (R00315, EC 2.7.2.1). Catalysed by acetate kinase: KG086_00725, KG086_09580.

Further reactions
* Pyruvate <=> Phosphoenolpyruvate. ATP + Pyruvate + Orthophosphate <=> AMP + Phosphoenolpyruvate + Diphosphate (R00206, EC 2.7.9.1). Catalysed by pyruvate, orthophosphate dikinase: ppdK (KG086_10345).
* Phosphoenolpyruvate => Pyruvate. ATP + Pyruvate <=> ADP + Phosphoenolpyruvate (R00200, EC 2.7.1.40). Catalysed by pyruvate kinase: pyk (KG086_05940).
* Pyruvate => Acetyl phosphate. Pyruvate + Orthophosphate + Oxygen <=> Acetyl phosphate + Hydrogen peroxide + CO2 (R00207, EC 1.2.3.3). Catalysed by pyruvate oxidase: spxB (KG086_01545), KG086_01870, spxB (KG086_07875), spxB (KG086_09430).
* Acetyl phosphate => Acetate. Acetyl phosphate + H2O <=> Acetate + Orthophosphate (R00317, EC 3.6.1.7). Catalysed by acylphosphatase: KG086_07375.
* Acetyl-CoA + Formate <=> Pyruvate. Acetyl-CoA + Formate <=> CoA + Pyruvate (R00212, EC 2.3.1.54). Catalysed by formate C-acetyltransferase: pflB (KG086_06165).
* Acetyl-CoA => Acetoacetyl-CoA. 2 Acetyl-CoA <=> CoA + Acetoacetyl-CoA (R00238, EC 2.3.1.9). Catalysed by acetyl-CoA C-acetyltransferase: KG086_07890.
* (S)-Malate <=> Pyruvate. (S)-Malate + NAD+ <=> Pyruvate + CO2 + NADH + H+ (R00214, EC 1.1.1.38). Catalysed by malate dehydrogenase (oxaloacetate-decarboxylating): KG086_05610.
* Pyruvate => Oxaloacetate. ATP + Pyruvate + HCO3- <=> ADP + Orthophosphate + Oxaloacetate (R00344, EC 6.4.1.1). Catalysed by pyruvate carboxylase: KG086_05720.
* Acetyl-CoA => Malonyl-CoA. ATP + Acetyl-CoA + HCO3- <=> ADP + Orthophosphate + Malonyl-CoA (R00742, EC 6.4.1.2). Catalysed by acetyl-CoA carboxylase, biotin carboxylase subunit: KG086_09290; acetyl-CoA carboxylase carboxyl transferase subunit alpha: KG086_09280; acetyl-CoA carboxylase carboxyl transferase subunit beta: KG086_09285; acetyl-CoA carboxylase biotin carboxyl carrier protein: accB (KG086_09300).
* (R)-Lactate <=> Pyruvate. (R)-Lactate + NAD+ <=> Pyruvate + NADH + H+ (R00704, EC 1.1.1.28). Catalysed by D-lactate dehydrogenase: KG086_00655, KG086_09505.
* Oxaloacetate <=> Phosphoenolpyruvate. ATP + Oxaloacetate <=> ADP + Phosphoenolpyruvate + CO2 (R00341, EC 4.1.1.49). Catalysed by phosphoenolpyruvate carboxykinase (ATP): KG086_08055.
* Phosphoenolpyruvate => Pyruvate. Nucleoside triphosphate + Pyruvate <=> NDP + Phosphoenolpyruvate (R02320, EC 2.7.1.40). Catalysed by pyruvate kinase: pyk.
* Oxaloacetate => Pyruvate. Oxaloacetate + 2 Sodium cation <=> Pyruvate + CO2 + 2 Sodium cation (R12212, EC 7.2.4.2). Catalysed by oxaloacetate decarboxylase (Na+ extruding) subunit alpha: KG086_08225; carboxybiotin decarboxylase: KG086_08260.
* (S)-Malate <=> Fumarate. (S)-Malate <=> Fumarate + H2O (R01082, EC 4.2.1.2). Catalysed by fumarate hydratase, class II: KG086_10610.
* (S)-Malate => (S)-Lactate. (S)-Malate <=> (S)-Lactate + CO2 (R11074, EC 4.1.1.101). Catalysed by malolactic enzyme: KG086_02955.
* (S)-Lactate <=> Pyruvate. (S)-Lactate + NAD+ <=> Pyruvate + NADH + H+ (R00703, EC 1.1.1.27). Catalysed by L-lactate dehydrogenase: KG086_02370, KG086_11490, KG086_11760.
* Acetaldehyde <=> Acetyl-CoA. Acetaldehyde + CoA + NAD+ <=> Acetyl-CoA + NADH + H+ (R00228, EC 1.2.1.10). Catalysed by acetaldehyde dehydrogenase / alcohol dehydrogenase: adhE (KG086_03105).
* Ethanol <=> Acetaldehyde. Ethanol + NAD+ <=> Acetaldehyde + NADH + H+ (R00754, EC 1.1.1.1). Catalysed by acetaldehyde dehydrogenase / alcohol dehydrogenase: adhE.

Modules complete in this genome
* Phosphate acetyltransferase-acetate kinase pathway, acetyl-CoA => acetate (M00579)
* Pyruvate oxidation, pyruvate => acetyl-CoA (M00307)
